Organism: Streptomyces paromomycinus. Proteins placed by automatic annotation (unreviewed entries).

Sub-pathway: formate from pyruvate
Step 1 of 1: formate C-acetyltransferase (EC 2.3.1.54). Genes: pfl (GKJPGBOP_07898, A0A401WFL2)
  formate + acetyl-CoA = pyruvate + CoA [RHEA:11844]

Pathway: pyruvate fermentation (fermentation) in Streptomyces paromomycinus.
